# Nucleocytoplasmic transport - Cryptococcus tetragattii
KEGG pathway cteg03013
Organism: Cryptococcus tetragattii (Eukaryotes > Fungi > Basidiomycetes > Tremellomycetes)
Projected from a reference pathway through KEGG orthologs, so not all of it need apply to this organism.
Class: Genetic Information Processing > Translation

Genes:
I308_106134 (91992989): (RefSeq) translation elongation factor EF-1 alpha [K03231]
I308_105158 (91992014): 60S ribosomal export protein NMD3 [K07562]
I308_103228 (91990084): (RefSeq) GTP-binding nuclear protein spi1 [K07936]
I308_106513 (91993368): nucleoprotein TPR [K09291]
I308_104759 (91991615): ubiquitin-conjugating enzyme E2 I [K10577]
I308_100988 (91987846): ATP-dependent RNA helicase UAP56/SUB2 [K12812; EC 5.6.2.7]
I308_102197 (91989055): RNA-binding protein 8A [K12876]
I308_100308 (91987166): protein mago nashi [K12877]
I308_104153 (91991009): THO complex subunit 1 [K12878]
I308_101491 (91988349): THO complex subunit 2 [K12879]
I308_104105 (91990961): THO complex subunit 4 [K12881]
I308_106767 (91993620): nuclear cap-binding protein subunit 1 [K12882]
I308_100268 (91987126): nuclear cap-binding protein subunit 2 [K12883]
I308_101730 (91988588): ATP-dependent RNA helicase [K13025; EC 5.6.2.7]
I308_106726 (91993579): serine/arginine repetitive matrix protein 1 [K13171]
I308_104853 (91991709): THO complex subunit 5 [K13174]
I308_104896 (91991752): protein transport protein SEC13 [K14004]
I308_104877 (91991733): nuclear RNA export factor [K14284]
I308_102320 (91989178): NTF2-related export protein 1/2 [K14285]
I308_103236 (91990092): exportin-T [K14288]
I308_104327 (91991183): exportin-1 [K14290]
I308_100302 (91987160): importin subunit beta-1 [K14293]
I308_101163 (91988021): partner of Y14 and mago [K14294]
I308_102403 (91989260): nuclear pore complex protein Nup98-Nup96 [K14297]
I308_106180 (91993035): mRNA export factor [K14298]
I308_106748 (91993601): nucleoporin SEH1 [K14299]
I308_104518 (91991374): nuclear pore complex protein Nup133 [K14300]
I308_104946 (91991802): nuclear pore complex protein Nup107 [K14301]
I308_100364 (91987222): nuclear pore complex protein Nup160 [K14303]
I308_101465 (91988323): nuclear pore complex protein Nup85 [K14304]
I308_100513 (91987371): nuclear pore complex protein Nup62 [K14306]
I308_101320 (91988178): nucleoporin p58/p45 [K14307]
I308_100748 (91987606): nuclear pore complex protein Nup54 [K14308]
I308_102117 (91988975): nuclear pore complex protein Nup93 [K14309]
I308_103513 (91990369): nuclear pore complex protein Nup205 [K14310]
I308_100313 (91987171): nuclear pore complex protein Nup155 [K14312]
I308_100357 (91987215): nucleoporin NDC1 [K14315]
I308_100511 (91987369): Ran GTPase-activating protein 1 [K14319]
I308_100740 (91987598): histone deacetylase complex subunit SAP18 [K14324]
I308_102293 (91989151): RNA-binding protein with serine-rich domain 1 [K14325]
I308_101975 (91988833): regulator of nonsense transcripts 1 [K14326; EC 5.6.2.5, 5.6.2.3]
I308_103857 (91990713): regulator of nonsense transcripts 2 [K14327]
I308_104188 (91991044): regulator of nonsense transcripts 3 [K14328]
I308_100685 (91987543): importin subunit alpha-6/7 [K15042]
I308_106495 (91993350): transportin-3 [K15436]
I308_101878 (91988736): exportin-2 (importin alpha re-exporter) [K18423]
I308_104725 (91991581): ATP-dependent RNA helicase DDX19/DBP5 [K18655; EC 5.6.2.7]
I308_101069 (91987927): nucleoporin NUP1 [K18721]
I308_102779 (91989635): nucleoporin NUP2 [K18722]
I308_105526 (91992381): nucleoporin GLE1 [K18723]
I308_101687 (91988545): nucleoporin POM152 [K18725]
I308_103426 (91990282): transportin-1 [K18752]
I308_103916 (91990772): importin-4 [K20221]
I308_103187 (91990043): importin-5 [K20222]
I308_100042 (91986900): importin-9 [K20224]
I308_102057 (91988915): transmembrane protein 33 [K20724]
I308_105828 (91992683): importin-11 [K25201]
